# AA68G00014 targets

Organism: Aethionema arabicum
Source: PlantRegMap
Method: promoter scan with the factor's binding motif, no further support

Genes with the motif in their promoter (316):
AA102G00034, AA102G00175, AA102G00248, AA102G00287, AA103G00004, AA103G00012, AA107G00005, AA10G00023, AA10G00050, AA10G00214, AA10G00242, AA10G00282, AA10G00366, AA10G00379, AA110G00009, AA112G00013, AA114G00005, AA115G00008, AA118G00027, AA118G00033, AA119G00010, AA123G00110, AA123G00134, AA12G00014, AA12G00141,
AA12G00221, AA133G00007, AA138G00004, AA13G00088, AA140G00006, AA141G00008, AA148G00008, AA148G00010, AA14G00104, AA157G00010, AA1584G00001, AA16G00064, AA17G00043, AA183G00008, AA184G00005, AA18G00044, AA18G00066, AA18G00120, AA18G00180, AA195G00001, AA198G00011, AA19G00043, AA19G00167, AA19G00253, AA19G00272,
AA19G00296, AA19G00351, AA1G00121, AA1G00183, AA2019G00001, AA205G00005, AA20G00035, AA20G00069, AA20G00094, AA217G00003, AA21G00078, AA21G00135, AA21G00261, AA21G00321, AA21G00375, AA21G00554, AA228G00011, AA228G00012, AA23G00072, AA23G00091, AA247G00004, AA255G00002, AA255G00005, AA257G00003, AA25G00002,
AA264G00003, AA264G00006, AA26G00167, AA26G00199, AA26G00227, AA26G00260, AA26G00264, AA26G00268, AA26G00330, AA26G00475, AA26G00499, AA26G00512, AA26G00513, AA26G00572, AA26G00658, AA26G00681, AA26G00729, AA26G00790, AA27G00008, AA27G00054, AA27G00191, AA27G00192, AA283G00005, AA28G00003, AA298G00003,
AA29G00024, AA29G00027, AA29G00308, AA2G00046, AA2G00101, AA2G00207, AA2G00240, AA2G00241, AA2G00242, AA30G00098, AA30G00167, AA30G00251, AA31G00081, AA31G00197, AA31G00270, AA31G00585, AA31G00752, AA31G00777, AA31G00791, AA324G00001, AA32G00116, AA32G00123, AA32G00177, AA32G00188, AA32G00219,
AA32G00260, AA32G00292, AA32G00299, AA32G00332, AA32G00340, AA32G00442, AA32G00577, AA32G00578, AA32G00615, AA32G00654, AA32G00659, AA32G00801, AA32G00932, AA32G01046, AA33G00017, AA33G00053, AA33G00231, AA33G00286, AA35G00026, AA36G00056, AA37G00091, AA37G00092, AA37G00152, AA39G00001, AA39G00004,
AA39G00078, AA39G00168, AA39G00240, AA39G00274, AA39G00528, AA39G00622, AA39G00809, AA3G00113, AA3G00140, AA3G00141, AA3G00166, AA3G00177, AA3G00246, AA3G00270, AA40G00182, AA40G00225, AA40G00310, AA40G00315, AA40G00455, AA40G00499, AA40G00511, AA40G00514, AA40G00574, AA40G00596, AA40G00646,
AA43G00006, AA43G00018, AA447G00005, AA44G00004, AA44G00018, AA44G00038, AA44G00055, AA44G00138, AA44G00158, AA44G00293, AA44G00369, AA44G00616, AA44G00649, AA44G00663, AA45G00039, AA46G00108, AA46G00120, AA472G00001, AA47G00014, AA47G00029, AA488G00001, AA49G00052, AA4G00111, AA4G00186, AA4G00238,
AA4G00251, AA4G00275, AA51G00014, AA528G00003, AA53G00027, AA53G00221, AA53G00344, AA53G00518, AA53G00566, AA53G00567, AA53G00577, AA53G00612, AA53G00737, AA53G00738, AA53G00740, AA53G00757, AA53G00828, AA53G00903, AA53G00911, AA53G01001, AA53G01033, AA53G01121, AA53G01203, AA53G01309, AA543G00005,
AA54G00087, AA54G00204, AA54G00214, AA54G00222, AA54G00248, AA54G00294, AA54G00295, AA54G00337, AA55G00052, AA57G00232, AA57G00306, AA57G00317, AA57G00398, AA57G00485, AA58G00025, AA592G00002, AA59G00022, AA5G00074, AA5G00088, AA5G00113, AA5G00259, AA5G00261, AA60G00075, AA60G00148, AA60G00179,
AA61G00075, AA61G00098, AA61G00107, AA61G00164, AA61G00176, AA61G00495, AA61G00566, AA62G00061, AA63G00005, AA65G00036, AA65G00073, AA65G00090, AA65G00145, AA65G00217, AA65G00225, AA65G00295, AA68G00023, AA69G00030, AA6G00061, AA6G00111, AA6G00122, AA6G00163, AA6G00318, AA73G00019, AA76G00022,
AA78G00024, AA79G00034, AA79G00035, AA7G00139, AA80G00015, AA81G00009, AA81G00020, AA81G00029, AA81G00055, AA83G00019, AA84G00003, AA85G00009, AA877G00001, AA87G00022, AA87G00123, AA87G00134, AA87G00299, AA87G00300, AA87G00325, AA87G00351, AA87G00392, AA8G00093, AA8G00117, AA8G00269, AA8G00329,
AA8G00339, AA90G00029, AA90G00075, AA930G00001, AA93G00066, AA93G00194, AA96G00018, AA96G00118, AA96G00158, AA9G00024, AA9G00045, AA9G00084, AA9G00110, AA9G00138, AA9G00139, AA9G00150
